Organism: Thiohalophilus thiocyanatoxydans. Proteins placed by automatic annotation (unreviewed entries).

Sub-pathway: succinate from succinyl-CoA (ligase route)
Step 1 of 1: succinate--CoA ligase (ADP-forming) (EC 6.2.1.5); succinate--CoA ligase (GDP-forming) (EC 6.2.1.4). Genes: sucC (EDC23_1925, A0A4R8ILC2), sucD (EDC23_1926, A0A4R8IU75)
  succinate + ATP + CoA = succinyl-CoA + ADP + phosphate [RHEA:17661]
  GTP + succinate + CoA = succinyl-CoA + GDP + phosphate [RHEA:22120]

Sub-pathway: fumarate from succinate (eukaryal route)
Step 1 of 1: succinate dehydrogenase (EC 1.3.5.1). Genes: EDC23_1381 (A0A4R8IYH9)
  a quinone + succinate = fumarate + a quinol [RHEA:40523]

Sub-pathway: (S)-malate from fumarate
Step 1 of 1: fumarate hydratase (EC 4.2.1.2). Genes: fumC (EDC23_2549, A0A4R8IPA3)
  (S)-malate = fumarate + H2O [RHEA:12460]

Sub-pathway: oxaloacetate from (S)-malate (quinone route)
Step 1 of 1: malate dehydrogenase (quinone) (EC 1.1.5.4). Genes: EDC23_2182 (A0A4R8IHD6)
  (S)-malate + a quinone = a quinol + oxaloacetate [RHEA:46012]

Sub-pathway: isocitrate from oxaloacetate
Step 1 of 2: citrate synthase (unknown stereospecificity) (EC 2.3.3.16); citrate (Si)-synthase (EC 2.3.3.1). Genes: EDC23_1954 (A0A4R8IT85)
  oxaloacetate + acetyl-CoA + H2O = citrate + CoA + H(+) [RHEA:16845]
Step 2 of 2: aconitate hydratase (EC 4.2.1.3). Genes: EDC23_1162 (A0A4R8IPD0)
  citrate = D-threo-isocitrate [RHEA:10336]

Not placed at a step:
Other members. Genes: EDC23_1382 (A0A4R8IQZ2)

Pathway: tricarboxylic acid cycle (carbohydrate metabolism) in Thiohalophilus thiocyanatoxydans.
